L-methionine biosynthesis via salvage pathway in Streptomyces malaysiense

Class: Amino-acid biosynthesis. Proteins placed by automatic annotation (unreviewed entries).

Sub-pathway: L-methionine from S-methyl-5-thio-alpha-D-ribose 1-phosphate
Step 1 of 6: S-methyl-5-thioribose-1-phosphate isomerase (EC 5.3.1.23). Genes: mtnA (VT52_012870, A0A1J4Q3U9)
  5-(methylsulfanyl)-alpha-D-ribose 1-phosphate = 5-(methylsulfanyl)-D-ribulose 1-phosphate [RHEA:19989]
